Pyridoxal 5'-phosphate salvage in Streptomyces aurantiacus

Class: Cofactor metabolism. Proteins placed by automatic annotation (unreviewed entries).

Sub-pathway: pyridoxal 5'-phosphate from pyridoxine 5'-phosphate
Step 1 of 1: pyridoxal 5'-phosphate synthase (EC 1.4.3.5). Genes: pdxH (GCM10017557_36710, A0A7G1P1C9)
  pyridoxine 5'-phosphate + O2 = pyridoxal 5'-phosphate + H2O2 [RHEA:15149]
  pyridoxamine 5'-phosphate + O2 + H2O = pyridoxal 5'-phosphate + H2O2 + NH4(+) [RHEA:15817]
